Organism: Saccharopolyspora aridisoli. Proteins placed by automatic annotation (unreviewed entries).

Sub-pathway: 2-hydroxy-3-oxobutyl phosphate from D-ribulose 5-phosphate
Step 1 of 1: 3,4-dihydroxy-2-butanone-4-phosphate synthase (EC 4.1.99.12); GTP cyclohydrolase II (EC 3.5.4.25). Genes: ribBA (E1161_11680, A0A4R4UNA5)
  D-ribulose 5-phosphate = (2S)-2-hydroxy-3-oxobutyl phosphate + formate + H(+) [RHEA:18457]
  GTP + 4 H2O = 2,5-diamino-6-hydroxy-4-(5-phosphoribosylamino)-pyrimidine + formate + 2 phosphate + 3 H(+) [RHEA:23704]

Sub-pathway: 5-amino-6-(D-ribitylamino)uracil from GTP
Step 2 of 4: diaminohydroxyphosphoribosylaminopyrimidine deaminase (EC 3.5.4.26); 5-amino-6-(5-phosphoribosylamino)uracil reductase (EC 1.1.1.193). Genes: ribD (E1161_11690, A0A4R4UUL7)
  2,5-diamino-6-hydroxy-4-(5-phosphoribosylamino)-pyrimidine + H2O + H(+) = 5-amino-6-(5-phospho-D-ribosylamino)uracil + NH4(+) [RHEA:21868]
  5-amino-6-(5-phospho-D-ribitylamino)uracil + NADP(+) = 5-amino-6-(5-phospho-D-ribosylamino)uracil + NADPH + H(+) [RHEA:17845]

Sub-pathway: riboflavin from 2-hydroxy-3-oxobutyl phosphate and 5-amino-6-(D-ribitylamino)uracil
Step 1 of 2: 6,7-dimethyl-8-ribityllumazine synthase (EC 2.5.1.78). Genes: ribH (E1161_11675, A0A4R4V1Y0)
  (2S)-2-hydroxy-3-oxobutyl phosphate + 5-amino-6-(D-ribitylamino)uracil = 6,7-dimethyl-8-(1-D-ribityl)lumazine + phosphate + 2 H2O + H(+) [RHEA:26152]

Pathway: riboflavin biosynthesis (cofactor biosynthesis) in Saccharopolyspora aridisoli.
